A KEGG organism pathway
Organism: Streptomyces pactum (Prokaryotes > Bacteria > Actinomycetota > Streptomyces)
The steps and any description are KEGG's general ones. This genome's genes are matched to them by orthology.

## Reaction sequence 1 (genes listed for only part of it)
Step 1: L-Lysine => 5-Aminopentanamide. L-Lysine + Oxygen <=> 5-Aminopentanamide + CO2 + H2O (R00449, EC 1.13.12.2). Catalysed by lysine 2-monooxygenase: B1H29_30325.
Step 2: 5-Aminopentanamide => 5-Aminopentanoate. 5-Aminopentanamide + H2O <=> 5-Aminopentanoate + Ammonia (R02273, EC 3.5.1.30). Catalysed by 5-aminopentanamidase: B1H29_30320.
Step 3: 5-Aminopentanoate <=> 5-Oxopentanoate. 5-Aminopentanoate + 2-Oxoglutarate <=> 5-Oxopentanoate + L-Glutamate (R02274, EC 2.6.1.48). Catalysed by 4-aminobutyrate aminotransferase / (S)-3-amino-2-methylpropionate transaminase / 5-aminovalerate transaminase: B1H29_10350.
Step 4: 5-Oxopentanoate <=> Glutarate. 5-Oxopentanoate + NAD+ + H2O <=> Glutarate + NADH + H+ (R02401, EC 1.2.1.20). Catalysed by succinate-semialdehyde dehydrogenase / glutarate-semialdehyde dehydrogenase: gabD2 (B1H29_14590), B1H29_31515, B1H29_32980.
Step 5: Glutarate + 2-Oxoglutarate => (S)-2-Hydroxyglutarate + Succinate. Reaction R12216. No gene is listed for this step.
Step 6: (S)-2-Hydroxyglutarate => 2-Oxoglutarate. (S)-2-Hydroxyglutarate + Quinone <=> 2-Oxoglutarate + Hydroquinone (R12217, EC 1.1.5.13). Catalysed by (S)-2-hydroxyglutarate dehydrogenase: B1H29_19770.
Step 7: From the product of step 4: Glutarate => Glutaryl-CoA. Reaction R13035. No gene is listed for this step.
Step 8: Glutaryl-CoA => Crotonoyl-CoA. Glutaryl-CoA + Electron-transferring flavoprotein <=> Crotonoyl-CoA + Reduced electron-transferring flavoprotein + CO2 (R02488, EC 1.3.8.6). Catalysed by glutaryl-CoA dehydrogenase: B1H29_28800.
Step 9: Crotonoyl-CoA => (S)-3-Hydroxybutanoyl-CoA. (S)-3-Hydroxybutanoyl-CoA <=> Crotonoyl-CoA + H2O (R03026, EC 4.2.1.17). Catalysed by enoyl-CoA hydratase: B1H29_11330; 3-hydroxyacyl-CoA dehydrogenase / enoyl-CoA hydratase / 3-hydroxybutyryl-CoA epimerase: B1H29_05590.
Step 10: (S)-3-Hydroxybutanoyl-CoA <=> Acetoacetyl-CoA. (S)-3-Hydroxybutanoyl-CoA + NAD+ <=> Acetoacetyl-CoA + NADH + H+ (R01975, EC 1.1.1.35). Catalysed by 3-hydroxyacyl-CoA dehydrogenase / enoyl-CoA hydratase / 3-hydroxybutyryl-CoA epimerase: B1H29_05590.
Step 11: Acetoacetyl-CoA => Acetyl-CoA. 2 Acetyl-CoA <=> CoA + Acetoacetyl-CoA (R00238, EC 2.3.1.9). Catalysed by acetyl-CoA C-acetyltransferase: B1H29_05595, B1H29_11565, B1H29_15860, B1H29_22105.

## Further reactions
  Enzyme N6-(dihydrolipoyl)lysine => Enzyme N6-(lipoyl)lysine. Enzyme N6-(dihydrolipoyl)lysine + NAD+ <=> Enzyme N6-(lipoyl)lysine + NADH + H+ (R07618, EC 1.8.1.4). Catalysed by dihydrolipoyl dehydrogenase: B1H29_26450.
  Cadaverine => 5-Aminopentanal. Cadaverine + 2-Oxoglutarate <=> 5-Aminopentanal + L-Glutamate (R12214, EC 2.6.1.82). Catalysed by putrescine aminotransferase: B1H29_31190.
  4-Trimethylammoniobutanal => 4-Trimethylammoniobutanoate. 4-Trimethylammoniobutanal + NAD+ + H2O <=> 4-Trimethylammoniobutanoate + NADH + H+ (R03283, EC 1.2.1.3). Catalysed by aldehyde dehydrogenase (NAD+): B1H29_13905, B1H29_16780, B1H29_29010, B1H29_33520.

This pathway is Lysine degradation - Streptomyces pactum.
KEGG pathway spac00310
Class: Metabolism > Amino acid metabolism
